Amino Acid Metabolism in Thalassobius gelatinovorus CECT 4357
Subsystem of EMBL GEMs Thalassobius gelatinovorus CECT 4357, a genome-scale metabolic model of Thalassobius gelatinovorus CECT 4357. It holds 11 reactions and 8 genes.
The model file names no subsystems; reactions are grouped by the subsystem or pathway that their identifiers have in BiGG, VMH, KEGG or MetaCyc, so a group may be only a fragment of its pathway.

reaction | equation | compartment | EC | gene rule | PMID
L-alanine dehydrogenase | L-Alanine + H2O + Nicotinamide adenine dinucleotide -> H+ + Nicotinamide adenine dinucleotide - reduced + Ammonium + Pyruvate | cytosol | 1.4.1.1 | WP_058263021.1 | -
Citramalate synthase | Acetyl-CoA + H2O + Pyruvate -> Coenzyme A + H+ + Citramalate | cytosol | - | WP_058261200.1 | -
Citramalate dehydratase | Citramalate <-> H2O + Citraconate | cytosol | - | - | -
3-methylmalate hydratase | H2O + Citraconate <-> D-erythro-3-Methylmalate | cytosol | 4.2.1.35 | - | -
3-methylmalate dehydrogenase | Nicotinamide adenine dinucleotide + D-erythro-3-Methylmalate -> H+ + Nicotinamide adenine dinucleotide - reduced + 2-methyl-3-oxosuccinate | cytosol | 1.1.1 | WP_058262189.1 | -
2-methyl-3-oxosuccinate decarboxylation | H+ + 2-methyl-3-oxosuccinate -> 2-Oxobutanoate + CO2 | cytosol | 4.1.1.3 | none (spontaneous) | -
Carboxyspermidine dehydrogenase | L-Aspartate 4-semialdehyde + H+ + Nicotinamide adenine dinucleotide phosphate - reduced + Putrescine -> H2O + Nicotinamide adenine dinucleotide phosphate + Carboxyspermidine | cytosol | 1.5.1.43 | WP_058261232.1 | -
Carboxynorspermidine decarboxylase | H+ + Carboxyspermidine -> CO2 + Spermidine | cytosol | 4.1.1.96 | WP_058261294.1 | -
Ornithine transacetylase | N2-Acetyl-L-ornithine + L-Glutamate <-> N-Acetyl-L-glutamate + Ornithine | cytosol | 2.3.1.35 | WP_058261074.1 or WP_058262289.1 | -
Phenylacetate-CoA ligase (hydroxyphenylacetate) | ATP + Coenzyme A + 4-Hydroxyphenylacetate -> AMP + Diphosphate + 4 Hydroxyphenylacetyl CoA C29H42N7O18P3S | cytosol | 6.2.1.- | WP_058262618.1 | -
Phosphoserine:homoserine phosphotransferase | L-Homoserine + O-Phospho-L-serine -> O-Phospho-L-homoserine + L-Serine | cytosol | - | - | -